A KEGG organism pathway
Organism: Onthophagus taurus (bull-headed dung beetle) (Eukaryotes > Animals > Insects > Coleoptera)
Genes are placed on KEGG's reference pathway by orthology. The organism may not use every step.

## Reaction sequence 1
(1) L-Leucine <=> 4-Methyl-2-oxopentanoate. L-Leucine + 2-Oxoglutarate <=> 4-Methyl-2-oxopentanoate + L-Glutamate (R01090, EC 2.6.1.42). Catalysed by branched-chain amino acid aminotransferase: Bcat (111413669).
(2) 4-Methyl-2-oxopentanoate + Enzyme N6-(lipoyl)lysine => [Dihydrolipoyllysine-residue (2-methylpropanoyl)transferase] S-(3-methylbutanoyl)dihydrolipoyllysine. 4-Methyl-2-oxopentanoate + Thiamin diphosphate <=> 3-Methyl-1-hydroxybutyl-ThPP + CO2 (R07601, EC 1.2.4.4). Catalysed by 2-oxoisovalerate dehydrogenase E1 component subunit alpha: BckdhA (111422278); 2-oxoisovalerate dehydrogenase E1 component subunit beta: BckdhB (111414453). Then: 3-Methyl-1-hydroxybutyl-ThPP + Enzyme N6-(lipoyl)lysine <=> [Dihydrolipoyllysine-residue (2-methylpropanoyl)transferase] S-(3-methylbutanoyl)dihydrolipoyllysine + Thiamin diphosphate (R07602, EC 1.2.4.4). Catalysed by 2-oxoisovalerate dehydrogenase E1 component subunit alpha: BckdhA; 2-oxoisovalerate dehydrogenase E1 component subunit beta: BckdhB.
(3) [Dihydrolipoyllysine-residue (2-methylpropanoyl)transferase] S-(3-methylbutanoyl)dihydrolipoyllysine => 3-Methylbutanoyl-CoA + Enzyme N6-(dihydrolipoyl)lysine. 3-Methylbutanoyl-CoA + Enzyme N6-(dihydrolipoyl)lysine <=> CoA + [Dihydrolipoyllysine-residue (2-methylpropanoyl)transferase] S-(3-methylbutanoyl)dihydrolipoyllysine (R04097, EC 2.3.1.168). Catalysed by 2-oxoisovalerate dehydrogenase E2 component (dihydrolipoyl transacylase): Dbct (111413877).
(4) Enzyme N6-(dihydrolipoyl)lysine => Enzyme N6-(lipoyl)lysine. Enzyme N6-(dihydrolipoyl)lysine + NAD+ <=> Enzyme N6-(lipoyl)lysine + NADH + H+ (R07618, EC 1.8.1.4). Catalysed by dihydrolipoyl dehydrogenase: 111429238.
(5) From the product of step 3: 3-Methylbutanoyl-CoA => 3-Methylcrotonyl-CoA. 3-Methylbutanoyl-CoA + FAD <=> 3-Methylcrotonyl-CoA + FADH2 (R04095, EC 1.3.8.4, 1.3.8.7). Catalysed by acyl-CoA dehydrogenase: 111426109, 111426863; isovaleryl-CoA dehydrogenase: 111414725.
(6) 3-Methylcrotonyl-CoA => 3-Methylglutaconyl-CoA. ATP + 3-Methylcrotonyl-CoA + HCO3- <=> ADP + Orthophosphate + 3-Methylglutaconyl-CoA (R04138, EC 6.4.1.4). Catalysed by 3-methylcrotonyl-CoA carboxylase alpha subunit: Mccc1 (111423746); 3-methylcrotonyl-CoA carboxylase beta subunit: Mccc2 (111417719).
(7) 3-Methylglutaconyl-CoA <=> (S)-3-Hydroxy-3-methylglutaryl-CoA. (S)-3-Hydroxy-3-methylglutaryl-CoA <=> 3-Methylglutaconyl-CoA + H2O (R02085, EC 4.2.1.18). Catalysed by methylglutaconyl-CoA hydratase: 111426405.
(8) (S)-3-Hydroxy-3-methylglutaryl-CoA => Acetoacetate. (S)-3-Hydroxy-3-methylglutaryl-CoA <=> Acetyl-CoA + Acetoacetate (R01360, EC 4.1.3.4). Catalysed by hydroxymethylglutaryl-CoA lyase: Hmgcl (111425671).

## Further reactions
- 3-Methyl-2-oxobutanoic acid + Thiamin diphosphate => 2-Methyl-1-hydroxypropyl-ThPP. 3-Methyl-2-oxobutanoic acid + Thiamin diphosphate <=> 2-Methyl-1-hydroxypropyl-ThPP + CO2 (R07599, EC 1.2.4.4). Catalysed by 2-oxoisovalerate dehydrogenase E1 component subunit alpha: BckdhA; 2-oxoisovalerate dehydrogenase E1 component subunit beta: BckdhB.
- 2-Methyl-1-hydroxypropyl-ThPP + Enzyme N6-(lipoyl)lysine <=> [Dihydrolipoyllysine-residue (2-methylpropanoyl)transferase] S-(2-methylpropanoyl)dihydrolipoyllysine + Thiamin diphosphate (R07600, EC 1.2.4.4). Catalysed by 2-oxoisovalerate dehydrogenase E1 component subunit alpha: BckdhA; 2-oxoisovalerate dehydrogenase E1 component subunit beta: BckdhB.
- (S)-3-Methyl-2-oxopentanoic acid + Thiamin diphosphate => 2-Methyl-1-hydroxybutyl-ThPP. (S)-3-Methyl-2-oxopentanoic acid + Thiamin diphosphate <=> 2-Methyl-1-hydroxybutyl-ThPP + CO2 (R07603, EC 1.2.4.4). Catalysed by 2-oxoisovalerate dehydrogenase E1 component subunit alpha: BckdhA; 2-oxoisovalerate dehydrogenase E1 component subunit beta: BckdhB.
- Enzyme N6-(lipoyl)lysine + 2-Methyl-1-hydroxybutyl-ThPP => [Dihydrolipoyllysine-residue (2-methylpropanoyl)transferase] S-(2-methylbutanoyl)dihydrolipoyllysine + Thiamin diphosphate. 2-Methyl-1-hydroxybutyl-ThPP + Enzyme N6-(lipoyl)lysine <=> [Dihydrolipoyllysine-residue (2-methylpropanoyl)transferase] S-(2-methylbutanoyl)dihydrolipoyllysine + Thiamin diphosphate (R07604, EC 1.2.4.4). Catalysed by 2-oxoisovalerate dehydrogenase E1 component subunit alpha: BckdhA; 2-oxoisovalerate dehydrogenase E1 component subunit beta: BckdhB.
- [Dihydrolipoyllysine-residue (2-methylpropanoyl)transferase] S-(2-methylbutanoyl)dihydrolipoyllysine => (S)-2-Methylbutanoyl-CoA + Enzyme N6-(dihydrolipoyl)lysine. (S)-2-Methylbutanoyl-CoA + Enzyme N6-(dihydrolipoyl)lysine <=> CoA + [Dihydrolipoyllysine-residue (2-methylpropanoyl)transferase] S-(2-methylbutanoyl)dihydrolipoyllysine (R03174, EC 2.3.1.168). Catalysed by 2-oxoisovalerate dehydrogenase E2 component (dihydrolipoyl transacylase): Dbct.
- (S)-2-Methylbutanoyl-CoA => 2-Methylbut-2-enoyl-CoA. (S)-2-Methylbutanoyl-CoA + Acceptor <=> 2-Methylbut-2-enoyl-CoA + Reduced acceptor (R03172, EC 1.3.8.1, 1.3.8.5, 1.3.8.7). Catalysed by butyryl-CoA dehydrogenase: Arc42 (111414091), 111426704; acyl-CoA dehydrogenase: 111426109, 111426863; short-chain 2-methylacyl-CoA dehydrogenase: 111413217, 111413219.
- 2-Methylbut-2-enoyl-CoA => (2S,3S)-3-Hydroxy-2-methylbutanoyl-CoA. (2S,3S)-3-Hydroxy-2-methylbutanoyl-CoA <=> 2-Methylbut-2-enoyl-CoA + H2O (R04204, EC 4.2.1.17). Catalysed by enoyl-CoA hydratase: 111421263; enoyl-CoA hydratase / long-chain 3-hydroxyacyl-CoA dehydrogenase: Mtpalpha (111424721).
- (2S,3S)-3-Hydroxy-2-methylbutanoyl-CoA <=> 2-Methylacetoacetyl-CoA. (2S,3S)-3-Hydroxy-2-methylbutanoyl-CoA + NAD+ <=> 2-Methylacetoacetyl-CoA + NADH + H+ (R04203, EC 1.1.1.178, 1.1.1.35). Catalysed by 3-hydroxyacyl-CoA dehydrogenase: 111426685; 3-hydroxyacyl-CoA dehydrogenase / 3-hydroxy-2-methylbutyryl-CoA dehydrogenase: scu (111425860).
- 2-Methylacetoacetyl-CoA => Propanoyl-CoA + Acetyl-CoA. Propanoyl-CoA + Acetyl-CoA <=> CoA + 2-Methylacetoacetyl-CoA (R00927, EC 2.3.1.16). Catalysed by acetyl-CoA acyltransferase 2: yip2 (111417632); acetyl-CoA acyltransferase: Mtpbeta (111424458).
- Acetyl-CoA <=> Acetoacetyl-CoA. 2 Acetyl-CoA <=> CoA + Acetoacetyl-CoA (R00238, EC 2.3.1.16, 2.3.1.9). Catalysed by acetyl-CoA C-acetyltransferase: Acat1 (111416079), Acat2 (111425230); acetyl-CoA acyltransferase 2: yip2; acetyl-CoA acyltransferase: Mtpbeta.
- Acetyl-CoA + Acetoacetyl-CoA => (S)-3-Hydroxy-3-methylglutaryl-CoA. (S)-3-Hydroxy-3-methylglutaryl-CoA + CoA <=> Acetyl-CoA + H2O + Acetoacetyl-CoA (R01978, EC 2.3.3.10). Catalysed by hydroxymethylglutaryl-CoA synthase: Hmgs (111424604).
- [Dihydrolipoyllysine-residue (2-methylpropanoyl)transferase] S-(2-methylpropanoyl)dihydrolipoyllysine => 2-Methylpropanoyl-CoA + Enzyme N6-(dihydrolipoyl)lysine. 2-Methylpropanoyl-CoA + Enzyme N6-(dihydrolipoyl)lysine <=> CoA + [Dihydrolipoyllysine-residue (2-methylpropanoyl)transferase] S-(2-methylpropanoyl)dihydrolipoyllysine (R02662, EC 2.3.1.168). Catalysed by 2-oxoisovalerate dehydrogenase E2 component (dihydrolipoyl transacylase): Dbct.
- 2-Methylpropanoyl-CoA => 2-Methylprop-2-enoyl-CoA. 2-Methylpropanoyl-CoA + Acceptor <=> 2-Methylprop-2-enoyl-CoA + Reduced acceptor (R02661, EC 1.3.8.1, 1.3.8.5, 1.3.8.7). Catalysed by butyryl-CoA dehydrogenase: Arc42, 111426704; acyl-CoA dehydrogenase: 111426109, 111426863; short-chain 2-methylacyl-CoA dehydrogenase: 111413217, 111413219.
- 2-Methylprop-2-enoyl-CoA => (S)-3-Hydroxyisobutyryl-CoA. 2-Methylprop-2-enoyl-CoA + H2O <=> (S)-3-Hydroxyisobutyryl-CoA (R04224, EC 4.2.1.17). Catalysed by enoyl-CoA hydratase: 111421263; enoyl-CoA hydratase / long-chain 3-hydroxyacyl-CoA dehydrogenase: Mtpalpha.
- (S)-3-Hydroxyisobutyryl-CoA => (S)-3-Hydroxyisobutyrate. (S)-3-Hydroxyisobutyryl-CoA + H2O <=> CoA + (S)-3-Hydroxyisobutyrate (R05064, EC 3.1.2.4). Catalysed by 3-hydroxyisobutyryl-CoA hydrolase: Hibch (111418605).
- (S)-3-Hydroxyisobutyrate <=> (S)-Methylmalonate semialdehyde. (S)-3-Hydroxyisobutyrate + NAD+ <=> (S)-Methylmalonate semialdehyde + NADH + H+ (R05066, EC 1.1.1.31). Catalysed by 3-hydroxyisobutyrate/3-hydroxypropionate dehydrogenase: 111424539.
- (S)-Methylmalonate semialdehyde => Methylmalonate. (S)-Methylmalonate semialdehyde + NAD+ + H2O <=> Methylmalonate + NADH + H+ (R03869, EC 1.2.1.3). Catalysed by aldehyde dehydrogenase (NAD+): 111413352, 111416185, 111416186, 111416410, 111420146; aldehyde dehydrogenase family 7 member A1: Aldh7A1 (111413628).
- Methylmalonate => (R)-Methylmalonyl-CoA. Methylmalonate + CoA + ATP <=> (R)-Methylmalonyl-CoA + AMP + Diphosphate (R03383, EC 6.2.1.-). Catalysed by malonyl-CoA/methylmalonyl-CoA synthetase: Acsf3 (111419717).
- 3-Methylcrotonyl-CoA <=> 3-Hydroxyisovaleryl-CoA. 3-Hydroxyisovaleryl-CoA <=> 3-Methylcrotonyl-CoA + H2O (R04137, EC 4.2.1.17). Catalysed by enoyl-CoA hydratase: 111421263; enoyl-CoA hydratase / long-chain 3-hydroxyacyl-CoA dehydrogenase: Mtpalpha.
- Acetoacetate <=> Acetoacetyl-CoA. Succinyl-CoA + Acetoacetate <=> Succinate + Acetoacetyl-CoA (R00410, EC 2.8.3.5). Catalysed by 3-oxoacid CoA-transferase: SCOT (111423613), 111428771.
- L-Valine <=> 3-Methyl-2-oxobutanoic acid. L-Valine + 2-Oxoglutarate <=> 3-Methyl-2-oxobutanoic acid + L-Glutamate (R01214, EC 2.6.1.42). Catalysed by branched-chain amino acid aminotransferase: Bcat.
- (R)-3-Amino-2-methylpropanoate <=> 2-Methyl-3-oxopropanoate. (R)-3-Amino-2-methylpropanoate + Pyruvate <=> 2-Methyl-3-oxopropanoate + L-Alanine (R02050, EC 2.6.1.40). Catalysed by alanine-glyoxylate transaminase / (R)-3-amino-2-methylpropionate-pyruvate transaminase: 111421259.
- 2-Methyl-3-oxopropanoate => Propanoyl-CoA. 2-Methyl-3-oxopropanoate + CoA + NAD+ <=> Propanoyl-CoA + CO2 + NADH + H+ (R00922, EC 1.2.1.27). Catalysed by malonate-semialdehyde dehydrogenase (acetylating) / methylmalonate-semialdehyde dehydrogenase: 111413288.
- L-Isoleucine <=> (S)-3-Methyl-2-oxopentanoic acid. L-Isoleucine + 2-Oxoglutarate <=> (S)-3-Methyl-2-oxopentanoic acid + L-Glutamate (R02199, EC 2.6.1.42). Catalysed by branched-chain amino acid aminotransferase: Bcat.
- L-3-Aminoisobutanoate <=> (S)-Methylmalonate semialdehyde. L-3-Aminoisobutanoate + 2-Oxoglutarate <=> (S)-Methylmalonate semialdehyde + L-Glutamate (R04188, EC 2.6.1.22). Catalysed by 4-aminobutyrate aminotransferase / (S)-3-amino-2-methylpropionate transaminase: 111421195.

Name of this pathway: Valine, leucine and isoleucine degradation - Onthophagus taurus (bull-headed dung beetle)
KEGG pathway otu00280
Class: Metabolism > Amino acid metabolism

## Modules complete in this genome
- Leucine degradation, leucine => acetoacetate + acetyl-CoA (M00036)
